GMP biosynthesis via salvage pathway in Roseinatronobacter ekhonensis

Class: Purine metabolism. Proteins placed by automatic annotation (unreviewed entries).

Sub-pathway: GMP from guanine
Step 1 of 1: hypoxanthine phosphoribosyltransferase (EC 2.4.2.8); xanthine phosphoribosyltransferase (EC 2.4.2.22). Genes: gpt (ROE7235_01193, A0A3B0MK47)
  GMP + diphosphate = guanine + 5-phospho-alpha-D-ribose 1-diphosphate [RHEA:25424]
  IMP + diphosphate = hypoxanthine + 5-phospho-alpha-D-ribose 1-diphosphate [RHEA:17973]
  XMP + diphosphate = xanthine + 5-phospho-alpha-D-ribose 1-diphosphate [RHEA:10800]
